Tetrahydrofolate biosynthesis in Neorickettsia helminthoeca str. Oregon

Class: Cofactor biosynthesis. Proteins placed by automatic annotation (unreviewed entries).

Sub-pathway: 7,8-dihydrofolate from 2-amino-4-hydroxy-6-hydroxymethyl-7,8-dihydropteridine diphosphate and 4-aminobenzoate
Step 1 of 2: dihydropteroate synthase (EC 2.5.1.15). Genes: folP (NHE_0458, X5GWH0)
  (7,8-dihydropterin-6-yl)methyl diphosphate + 4-aminobenzoate = 7,8-dihydropteroate + diphosphate [RHEA:19949]
Step 2 of 2: tetrahydrofolate synthase (EC 6.3.2.17); dihydrofolate synthase (EC 6.3.2.12). Genes: folC (NHE_0678, X5H4W8)
  (6S)-5,6,7,8-tetrahydrofolyl-(gamma-L-Glu)(n) + L-glutamate + ATP = (6S)-5,6,7,8-tetrahydrofolyl-(gamma-L-Glu)(n+1) + ADP + phosphate + H(+) [RHEA:10580]
  7,8-dihydropteroate + L-glutamate + ATP = 7,8-dihydrofolate + ADP + phosphate + H(+) [RHEA:23584]
  10-formyltetrahydrofolyl-(gamma-L-Glu)(n) + L-glutamate + ATP = 10-formyltetrahydrofolyl-(gamma-L-Glu)(n+1) + ADP + phosphate + H(+) [RHEA:51904]
  (6R)-5,10-methylenetetrahydrofolyl-(gamma-L-Glu)(n) + L-glutamate + ATP = (6R)-5,10-methylenetetrahydrofolyl-(gamma-L-Glu)(n+1) + ADP + phosphate + H(+) [RHEA:51912]

Not placed at a step:
Other members. Genes: folK (NHE_0459, X5H3X9)
